Target: B2RZD1
Organism: Rattus norvegicus (translated from human by orthology)
Evidence: text mining, prediction, high-throughput screens or automatic expansion of pathway diagrams; not curated as such by hand
Identifier: B2RZD1

Text-mined or predicted regulation:
1. Transcription factors without a cited paper, each regulates transcription of B2RZD1: A0A8I5ZMQ8, Egr1, Ets1, Gata2 [PAZAR, DoRothEA confidence D]; Max [ENCODE-proximal]; Myc [RegNetwork, TRED, DoRothEA confidence D]